Organism: Actinomyces radicidentis. Proteins placed by automatic annotation (unreviewed entries).

Sub-pathway: S-adenosyl-L-methionine from L-methionine
Step 1 of 1: methionine adenosyltransferase (EC 2.5.1.6). Genes: metK (AXF14_10530, A0A120KMM6)
  L-methionine + ATP + H2O = S-adenosyl-L-methionine + phosphate + diphosphate [RHEA:21080]

Pathway: S-adenosyl-L-methionine biosynthesis (amino-acid biosynthesis) in Actinomyces radicidentis.
